Organism: Ostreococcus lucimarinus
Source: MapMan bin assignment (Mercator4 X4, Ensembl Plants 39)

Genes assigned to this bin (1):
- OSTLU_26336 (hypothetical protein)

MapMan bin: Amino acid metabolism > biosynthesis > glutamate family > histidine > imidazoleglycerol-phosphate synthase
Identifier: 4.1.1.2.5
Parent bin: Amino acid metabolism > biosynthesis > glutamate family > histidine
